Alanine, aspartate and glutamate metabolism - Aliarcobacter skirrowii
KEGG pathway ask00250
Organism: Aliarcobacter skirrowii (Prokaryotes > Bacteria > Campylobacterota > Aliarcobacter)
The steps and any description are KEGG's general ones. This genome's genes are matched to them by orthology.
Class: Metabolism > Amino acid metabolism

## Reactions
* L-Glutamate <=> Ammonia + 2-Oxoglutarate. L-Glutamate + NADP+ + H2O <=> 2-Oxoglutarate + Ammonia + NADPH + H+ (R00248, EC 1.4.1.4). Catalysed by glutamate dehydrogenase (NADP+): EI285_08270.
* L-Glutamate => L-Glutamine. ATP + L-Glutamate + Ammonia <=> ADP + Orthophosphate + L-Glutamine (R00253, EC 6.3.1.2). Catalysed by glutamine synthetase: glnA (EI285_06555).
* L-Glutamine => Ammonia + L-Glutamate. L-Glutamine + H2O <=> L-Glutamate + Ammonia (R00256, EC 3.5.1.2, 6.3.5.5). Catalysed by carbamoyl-phosphate synthase large subunit: EI285_06110; carbamoyl-phosphate synthase small subunit: EI285_00550; phosphoribosylformylglycinamidine synthase subunit PurQ / glutaminase: purQ (EI285_08735).
* L-Glutamine => Carbamoyl phosphate. 2 ATP + L-Glutamine + HCO3- + H2O <=> 2 ADP + Orthophosphate + L-Glutamate + Carbamoyl phosphate (R00575, EC 6.3.5.5). Catalysed by carbamoyl-phosphate synthase large subunit: EI285_06110; carbamoyl-phosphate synthase small subunit: EI285_00550.
* 2-Oxoglutaramate => 2-Oxoglutarate. 2-Oxoglutaramate + H2O <=> 2-Oxoglutarate + Ammonia (R00269, EC 3.5.1.3). Catalysed by omega-amidase: EI285_02665.
* L-Glutamine => D-Glucosamine 6-phosphate. L-Glutamine + D-Fructose 6-phosphate <=> L-Glutamate + D-Glucosamine 6-phosphate (R00768, EC 2.6.1.16). Catalysed by glutamine---fructose-6-phosphate transaminase (isomerizing): glmS (EI285_02010).
* L-Glutamine => 5-Phosphoribosylamine. 5-Phosphoribosylamine + Diphosphate + L-Glutamate <=> L-Glutamine + 5-Phospho-alpha-D-ribose 1-diphosphate + H2O (R01072, EC 2.4.2.14). Catalysed by amidophosphoribosyltransferase: EI285_08630.
* 2-Oxosuccinamate => Oxaloacetate. 2-Oxosuccinamate + H2O <=> Oxaloacetate + Ammonia (R00348, EC 3.5.1.3). Catalysed by omega-amidase: EI285_02665.
* L-Aspartate <=> Oxaloacetate. L-Aspartate + 2-Oxoglutarate <=> Oxaloacetate + L-Glutamate (R00355, EC 2.6.1.1). Catalysed by aspartate aminotransferase: EI285_04695.
* L-Aspartate => Oxaloacetate. L-Aspartate + H2O + Oxygen <=> Oxaloacetate + Ammonia + Hydrogen peroxide (R00357, EC 1.4.3.16). Catalysed by L-aspartate oxidase: EI285_04680.
* L-Asparagine => L-Aspartate. L-Asparagine + H2O <=> L-Aspartate + Ammonia (R00485, EC 3.5.1.1). Catalysed by L-asparaginase: EI285_02570.
* L-Aspartate => Fumarate. L-Aspartate <=> Fumarate + Ammonia (R00490, EC 4.3.1.1). Catalysed by aspartate ammonia-lyase: aspA (EI285_02565).
* L-Aspartate <=> L-Asparagine. ATP + L-Aspartate + L-Glutamine + H2O <=> AMP + Diphosphate + L-Asparagine + L-Glutamate (R00578, EC 6.3.5.4). Catalysed by asparagine synthase (glutamine-hydrolysing): EI285_00175.
* L-Aspartate => N6-(1,2-Dicarboxyethyl)-AMP. GTP + IMP + L-Aspartate <=> GDP + Orthophosphate + N6-(1,2-Dicarboxyethyl)-AMP (R01135, EC 6.3.4.4). Catalysed by adenylosuccinate synthase: EI285_00560.
* N6-(1,2-Dicarboxyethyl)-AMP => Fumarate. N6-(1,2-Dicarboxyethyl)-AMP <=> Fumarate + AMP (R01083, EC 4.3.2.2). Catalysed by adenylosuccinate lyase: EI285_00100.
* L-Aspartate => N-Carbamoyl-L-aspartate. Carbamoyl phosphate + L-Aspartate <=> Orthophosphate + N-Carbamoyl-L-aspartate (R01397, EC 2.1.3.2). Catalysed by aspartate carbamoyltransferase catalytic subunit: EI285_01535.
* L-Aspartate => N-(L-Arginino)succinate. ATP + L-Citrulline + L-Aspartate <=> AMP + Diphosphate + N-(L-Arginino)succinate (R01954, EC 6.3.4.5). Catalysed by argininosuccinate synthase: EI285_04285.
* N-(L-Arginino)succinate => Fumarate. N-(L-Arginino)succinate <=> Fumarate + L-Arginine (R01086, EC 4.3.2.1). Catalysed by argininosuccinate lyase: argH (EI285_06395).
